Organism: Rosa multiflora
Source: RmultifloraCyc enzyme list, placed on PMN pathways by enzyme name (computationally predicted pathway/genome database)

Reaction steps:
1. fumarate + H2O <=> (S)-malate (EC 4.2.1.2)
   enzyme: fumarase C, encoded by RMU_SSC0000248.1_G000007
   follows step 13
2. a 2,3,4-saturated fatty acid + coenzyme A + ATP => a 2,3,4-saturated fatty acyl CoA + diphosphate + AMP (EC 6.2.1)
   no enzyme is linked to this step in the database
3. a 2,3,4-saturated fatty acyl CoA + dioxygen => a (2E)-2-enoyl-CoA + hydrogen peroxide (EC 1.3.3.6)
   enzyme: acyl-CoA oxidase, encoded by RMU_SC0000064.1_G000003, RMU_SC0000766.1_G000008, RMU_SC0000784.1_G000028, RMU_SC0000837.1_G000086, RMU_SC0001311.1_G000009, RMU_SC0001551.1_G000009, RMU_SC0001843.1_G000010, RMU_CO8054762.1_G000001, RMU_SC0002784.1_G000002, RMU_CO8098978.1_G000001, RMU_SC0009174.1_G000003, RMU_SC0003465.1_G000047, RMU_SC0009910.1_G000005, RMU_SC0011275.1_G000001
4. a (2E)-2-enoyl-CoA + H2O <=> a 2,3,4-saturated (3S)-3-hydroxyacyl-CoA (EC 4.2.1.17)
   enzyme: enoyl-CoA hydratase, encoded by RMU_SC0000226.1_G000018, RMU_SC0021527.1_G000001, RMU_SC0006639.1_G000001, RMU_SC0023965.1_G000001, RMU_SC0024500.1_G000001, RMU_SC0028464.1_G000006, RMU_SC0001787.1_G000025, RMU_SC0037301.1_G000004, RMU_CO8121856.1_G000001, RMU_SC0010770.1_G000002
5. a 2,3,4-saturated (3S)-3-hydroxyacyl-CoA + NAD+ <=> a 2,3,4-saturated 3-oxoacyl-CoA + NADH + H+ (EC 1.1.1.35)
   enzyme: 3-hydroxyacyl-CoA dehydrogenase, encoded by RMU_SC0000226.1_G000018, RMU_SC0000986.1_G000019, RMU_SC0006639.1_G000001, RMU_SC0023965.1_G000001, RMU_SC0024500.1_G000001, RMU_SC0028464.1_G000006, RMU_SC0001787.1_G000025, RMU_CO8121856.1_G000001
6. a 2,3,4-saturated 3-oxoacyl-CoA + coenzyme A => a 2,3,4-saturated fatty acyl CoA + acetyl-CoA (EC 2.3.1.16)
   enzyme: Acetyl-CoA C-acyltransferase, encoded by RMU_SC0005710.1_G000006, RMU_SC0006801.1_G000004, RMU_SC0002986.1_G000038, RMU_SC0008734.1_G000018, RMU_SC0003086.1_G000005, RMU_SC0009208.1_G000025, RMU_SC0010556.1_G000001, RMU_CO8313601.1_G000001
7. acetyl-CoA + H2O + oxaloacetate => citrate + coenzyme A + H+ (EC 2.3.3.3, 2.3.3.16, 2.3.3.1)
   enzyme: citrate synthase, encoded by RMU_SC0000035.1_G000001, RMU_SC0020410.1_G000001, RMU_SC0007826.1_G000005, RMU_CO8164368.1_G000001, RMU_CO8192116.1_G000001, RMU_SC0003819.1_G000005, RMU_CO8272387.1_G000001, RMU_SC0004761.1_G000015, RMU_SC0004794.1_G000003, RMU_SC0005182.1_G000005
   follows step 12
8. citrate <=> cis-aconitate + H2O (EC 4.2.1.3)
   enzyme: aconitase, encoded by RMU_SC0000103.1_G000062, RMU_SC0023758.1_G000002, RMU_SC0001355.1_G000007, RMU_SC0007806.1_G000010, RMU_CO7967656.1_G000001, RMU_CO8003062.1_G000001, RMU_SC0002908.1_G000026, RMU_CO8122370.1_G000001, RMU_SC0010590.1_G000001, RMU_SC0004800.1_G000001, RMU_SSC0000194.1_G000001
9. cis-aconitate + H2O <=> D-threo-isocitrate (EC 4.2.1.3)
   enzyme: aconitase, encoded by RMU_SC0000103.1_G000062, RMU_SC0023758.1_G000002, RMU_SC0001355.1_G000007, RMU_SC0007806.1_G000010, RMU_CO7967656.1_G000001, RMU_CO8003062.1_G000001, RMU_SC0002908.1_G000026, RMU_CO8122370.1_G000001, RMU_SC0010590.1_G000001, RMU_SC0004800.1_G000001, RMU_SSC0000194.1_G000001
10. D-threo-isocitrate => glyoxylate + succinate (EC 4.1.3.1)
   enzyme: isocitrate lyase, encoded by RMU_SC0016393.1_G000006
11. acetyl-CoA + H2O + glyoxylate => H+ + (S)-malate + coenzyme A (EC 2.3.3.9)
   enzyme: malate synthase A, encoded by RMU_SC0030109.1_G000001, RMU_SC0030110.1_G000001, RMU_CO8381167.1_G000001
12. (S)-malate + NAD+ <=> oxaloacetate + NADH + H+ (EC 1.1.1.37)
   enzyme: malate dehydrogenase, encoded by RMU_SC0000332.1_G000042, RMU_SC0017276.1_G000002, RMU_SC0017624.1_G000001, RMU_SC0000574.1_G000065, RMU_SC0006344.1_G000010, RMU_SC0001066.1_G000009, RMU_SC0002083.1_G000025, RMU_SC0041795.1_G000001, RMU_SC0002312.1_G000014, RMU_SC0008339.1_G000014, RMU_SC0002971.1_G000001, RMU_SC0003516.1_G000003, RMU_SC0003516.1_G000006, RMU_CO8264581.1_G000001, RMU_SC0009954.1_G000015, RMU_SC0004621.1_G000027, RMU_SC0004693.1_G000004, RMU_CO8388273.1_G000001
13. an electron-transfer quinone + succinate [in] <=> an electron-transfer quinol + fumarate [in] (EC 1.3.5.1; location: inner membrane (sensu Gram-negative Bacteria))
   enzyme: succinate dehydrogenase, encoded by RMU_SSC0000434.1_G000034, RMU_SC0000031.1_G000016, RMU_SC0014922.1_G000002, RMU_SC0000110.1_G000013, RMU_SC0000157.1_G000004, RMU_SC0000164.1_G000030, RMU_SC0000240.1_G000008, RMU_SC0005329.1_G000023, RMU_SC0017238.1_G000003, RMU_SC0005435.1_G000007, RMU_SC0005469.1_G000011, RMU_SC0000367.1_G000206, RMU_SC0017853.1_G000007, RMU_SC0000431.1_G000024, RMU_SC0018127.1_G000002, RMU_SC0000523.1_G000005, RMU_SC0000527.1_G000015, RMU_SC0018857.1_G000003, RMU_SC0006223.1_G000018, RMU_SC0006263.1_G000003, RMU_SC0000693.1_G000009, RMU_SC0000759.1_G000011, RMU_SC0006344.1_G000004, RMU_SC0000795.1_G000057, RMU_SC0021046.1_G000002, RMU_SC0006453.1_G000047, RMU_SC0000946.1_G000036, RMU_SC0000977.1_G000005, RMU_SC0001030.1_G000020, RMU_SC0023342.1_G000002, RMU_SC0001123.1_G000017, RMU_SC0001188.1_G000025, RMU_SC0006827.1_G000004, RMU_SC0006896.1_G000002, RMU_SC0026037.1_G000001, RMU_SC0007103.1_G000012, RMU_SC0007272.1_G000007, RMU_SC0028819.1_G000001, RMU_SC0007380.1_G000012, RMU_SC0007408.1_G000002, RMU_SC0001677.1_G000026, RMU_SC0001758.1_G000055, RMU_SC0001884.1_G000003, RMU_SC0002048.1_G000041, RMU_SC0039637.1_G000001, RMU_SC0002263.1_G000078, RMU_SC0002308.1_G000067, RMU_SC0002343.1_G000004, RMU_SC0002460.1_G000047, RMU_SC0002541.1_G000023, RMU_SC0002541.1_G000026, RMU_SC0002590.1_G000016, RMU_CO8059228.1_G000001, RMU_SC0008334.1_G000010, RMU_SC0002764.1_G000022, RMU_SC0008536.1_G000001, RMU_SC0002808.1_G000004, RMU_SC0008586.1_G000002, RMU_SC0002914.1_G000022, RMU_SC0002968.1_G000017, RMU_SC0003033.1_G000067, RMU_SC0003188.1_G000010, RMU_SC0003222.1_G000004, RMU_SC0003261.1_G000024, RMU_SC0003410.1_G000031, RMU_SC0009304.1_G000003, RMU_SC0003504.1_G000004, RMU_SC0003565.1_G000011, RMU_SC0003605.1_G000038, RMU_SC0009850.1_G000010, RMU_SC0009858.1_G000006, RMU_SC0010132.1_G000003, RMU_SC0010423.1_G000005, RMU_SC0011183.1_G000002, RMU_SC0011309.1_G000001, RMU_SC0004529.1_G000004, RMU_SC0011657.1_G000018, RMU_SC0011699.1_G000005, RMU_SC0004816.1_G000001, RMU_SSC0000098.1_G000003, RMU_SSC0000118.1_G000014, RMU_SC0005070.1_G000003, RMU_SC0012300.1_G000001, RMU_SC0005142.1_G000029, RMU_SC0005144.1_G000010, RMU_SC0005184.1_G000014, RMU_SC0005267.1_G000012, RMU_SSC0000350.1_G000025, RMU_SC0013240.1_G000002, RMU_SC0013532.1_G000010
   follows step 10
14. oxaloacetate + ATP <=> CO2 + phosphoenolpyruvate + ADP (EC 4.1.1.49)
   enzyme: phosphoenolpyruvate carboxykinase (ATP), encoded by RMU_SC0000507.1_G000005, RMU_SC0000507.1_G000009, RMU_SC0000509.1_G000040, RMU_SC0006005.1_G000002, RMU_SC0022303.1_G000002, RMU_SC0006889.1_G000016, RMU_SC0006889.1_G000018, RMU_SC0027852.1_G000001, RMU_SC0002076.1_G000010, RMU_CO7999388.1_G000001, RMU_CO8154350.1_G000001, RMU_CO8172950.1_G000001, RMU_SSC0000018.1_G000034
   follows step 12

Genes (180): RMU_SSC0000248.1_G000007, RMU_SC0000064.1_G000003, RMU_SC0000766.1_G000008, RMU_SC0000784.1_G000028, RMU_SC0000837.1_G000086, RMU_SC0001311.1_G000009, RMU_SC0001551.1_G000009, RMU_SC0001843.1_G000010, RMU_CO8054762.1_G000001, RMU_SC0002784.1_G000002, RMU_CO8098978.1_G000001, RMU_SC0009174.1_G000003, RMU_SC0003465.1_G000047, RMU_SC0009910.1_G000005, RMU_SC0011275.1_G000001, RMU_SC0000226.1_G000018, RMU_SC0021527.1_G000001, RMU_SC0006639.1_G000001, RMU_SC0023965.1_G000001, RMU_SC0024500.1_G000001, RMU_SC0028464.1_G000006, RMU_SC0001787.1_G000025, RMU_SC0037301.1_G000004, RMU_CO8121856.1_G000001, RMU_SC0010770.1_G000002, RMU_SC0000986.1_G000019, RMU_SC0005710.1_G000006, RMU_SC0006801.1_G000004, RMU_SC0002986.1_G000038, RMU_SC0008734.1_G000018, RMU_SC0003086.1_G000005, RMU_SC0009208.1_G000025, RMU_SC0010556.1_G000001, RMU_CO8313601.1_G000001, RMU_SC0000035.1_G000001, RMU_SC0020410.1_G000001, RMU_SC0007826.1_G000005, RMU_CO8164368.1_G000001, RMU_CO8192116.1_G000001, RMU_SC0003819.1_G000005, RMU_CO8272387.1_G000001, RMU_SC0004761.1_G000015, RMU_SC0004794.1_G000003, RMU_SC0005182.1_G000005, RMU_SC0000103.1_G000062, RMU_SC0023758.1_G000002, RMU_SC0001355.1_G000007, RMU_SC0007806.1_G000010, RMU_CO7967656.1_G000001, RMU_CO8003062.1_G000001, RMU_SC0002908.1_G000026, RMU_CO8122370.1_G000001, RMU_SC0010590.1_G000001, RMU_SC0004800.1_G000001, RMU_SSC0000194.1_G000001, RMU_SC0016393.1_G000006, RMU_SC0030109.1_G000001, RMU_SC0030110.1_G000001, RMU_CO8381167.1_G000001, RMU_SC0000332.1_G000042, RMU_SC0017276.1_G000002, RMU_SC0017624.1_G000001, RMU_SC0000574.1_G000065, RMU_SC0006344.1_G000010, RMU_SC0001066.1_G000009, RMU_SC0002083.1_G000025, RMU_SC0041795.1_G000001, RMU_SC0002312.1_G000014, RMU_SC0008339.1_G000014, RMU_SC0002971.1_G000001, RMU_SC0003516.1_G000003, RMU_SC0003516.1_G000006, RMU_CO8264581.1_G000001, RMU_SC0009954.1_G000015, RMU_SC0004621.1_G000027, RMU_SC0004693.1_G000004, RMU_CO8388273.1_G000001, RMU_SSC0000434.1_G000034, RMU_SC0000031.1_G000016, RMU_SC0014922.1_G000002, RMU_SC0000110.1_G000013, RMU_SC0000157.1_G000004, RMU_SC0000164.1_G000030, RMU_SC0000240.1_G000008, RMU_SC0005329.1_G000023, RMU_SC0017238.1_G000003, RMU_SC0005435.1_G000007, RMU_SC0005469.1_G000011, RMU_SC0000367.1_G000206, RMU_SC0017853.1_G000007, RMU_SC0000431.1_G000024, RMU_SC0018127.1_G000002, RMU_SC0000523.1_G000005, RMU_SC0000527.1_G000015, RMU_SC0018857.1_G000003, RMU_SC0006223.1_G000018, RMU_SC0006263.1_G000003, RMU_SC0000693.1_G000009, RMU_SC0000759.1_G000011, RMU_SC0006344.1_G000004, RMU_SC0000795.1_G000057, RMU_SC0021046.1_G000002, RMU_SC0006453.1_G000047, RMU_SC0000946.1_G000036, RMU_SC0000977.1_G000005, RMU_SC0001030.1_G000020, RMU_SC0023342.1_G000002, RMU_SC0001123.1_G000017, RMU_SC0001188.1_G000025, RMU_SC0006827.1_G000004, RMU_SC0006896.1_G000002, RMU_SC0026037.1_G000001, RMU_SC0007103.1_G000012, RMU_SC0007272.1_G000007, RMU_SC0028819.1_G000001, RMU_SC0007380.1_G000012, RMU_SC0007408.1_G000002, RMU_SC0001677.1_G000026, RMU_SC0001758.1_G000055, RMU_SC0001884.1_G000003, RMU_SC0002048.1_G000041, RMU_SC0039637.1_G000001, RMU_SC0002263.1_G000078, RMU_SC0002308.1_G000067, RMU_SC0002343.1_G000004, RMU_SC0002460.1_G000047, RMU_SC0002541.1_G000023, RMU_SC0002541.1_G000026, RMU_SC0002590.1_G000016, RMU_CO8059228.1_G000001, RMU_SC0008334.1_G000010, RMU_SC0002764.1_G000022, RMU_SC0008536.1_G000001, RMU_SC0002808.1_G000004, RMU_SC0008586.1_G000002, RMU_SC0002914.1_G000022, RMU_SC0002968.1_G000017, RMU_SC0003033.1_G000067, RMU_SC0003188.1_G000010, RMU_SC0003222.1_G000004, RMU_SC0003261.1_G000024, RMU_SC0003410.1_G000031, RMU_SC0009304.1_G000003, RMU_SC0003504.1_G000004, RMU_SC0003565.1_G000011, RMU_SC0003605.1_G000038, RMU_SC0009850.1_G000010, RMU_SC0009858.1_G000006, RMU_SC0010132.1_G000003, RMU_SC0010423.1_G000005, RMU_SC0011183.1_G000002, RMU_SC0011309.1_G000001, RMU_SC0004529.1_G000004, RMU_SC0011657.1_G000018, RMU_SC0011699.1_G000005, RMU_SC0004816.1_G000001, RMU_SSC0000098.1_G000003, RMU_SSC0000118.1_G000014, RMU_SC0005070.1_G000003, RMU_SC0012300.1_G000001, RMU_SC0005142.1_G000029, RMU_SC0005144.1_G000010, RMU_SC0005184.1_G000014, RMU_SC0005267.1_G000012, RMU_SSC0000350.1_G000025, RMU_SC0013240.1_G000002, RMU_SC0013532.1_G000010, RMU_SC0000507.1_G000005, RMU_SC0000507.1_G000009, RMU_SC0000509.1_G000040, RMU_SC0006005.1_G000002, RMU_SC0022303.1_G000002, RMU_SC0006889.1_G000016, RMU_SC0006889.1_G000018, RMU_SC0027852.1_G000001, RMU_SC0002076.1_G000010, RMU_CO7999388.1_G000001, RMU_CO8154350.1_G000001, RMU_CO8172950.1_G000001, RMU_SSC0000018.1_G000034

Pathway name: superpathway of glyoxylate cycle and fatty acid degradation

Identifier: PWY-561
Pathway class: Generation of Precursor Metabolites and Energy
Sub-pathways: glyoxylate cycle; fatty acid β-oxidation II (peroxisome)
Linked pathways: phosphoenolpyruvate -> gluconeogenesis I
Evidence in the reference record: computational

Summary (from the reference record of this pathway):
General Information: This superpathway links the conversion of fatty acids to carbohydrates. The conversion via glyoxylate cycle has been studied primarily in oil seed plants such as castor bean, peanut, sunflower, oilseed rape and the model plant Arabidopsis thaliana where lipids rather than carbohydrates are the major seed storage reserve. In this process fatty acids are converted to soluble carbohydrates, normally sucrose, which is subsequently translocated from lipid storage cells such as seed endosperm to growing seedlings. In some oilseed plants, such as Arabidopsis, which store lipids mainly in cotyledons of embryo instead of in endosperms, the conversion of lipids to sucrose for translocation is less significant. Some evidence suggests that stored lipids are involved in respiration by filling in the TCA cycle with intermediate products of the glyoxylate cycle [PMID 11173291]. At the onset of seed germination, lipids are broken down to fatty acids in the lipid bodies. The derived fatty acids then enter the glyoxysomes, which are specialized form of peroxisomes only present temporarily during seed germination. Within the glyoxysomes, fatty acids are broken down to Acetyl-CoA through fatty acid β-oxidation II (core pathway). Acetyl-CoA then enters the glyoxylate cycle. The net result of the glyoxylate cycle is the conversion of two molecules of acetyl-CoA to one succinate molecule. Succinate is believed to diffuse out of the glyoxysome and is converted to malate in the mitochondrion by sharing some same reactions of the TCA cycle. In the cytosol, malate is further converted to oxaloacetate and enters the gluconeogenesis pathway to produce glucose and ultimately sucrose.
